3-deoxy-D-manno-octulosonate biosynthesis in Aequorivita aquimaris

Class: Carbohydrate biosynthesis. Proteins placed by automatic annotation (unreviewed entries).

Sub-pathway: 3-deoxy-D-manno-octulosonate from D-ribulose 5-phosphate
Step 2 of 3: 3-deoxy-8-phosphooctulonate synthase (EC 2.5.1.55). Genes: LS48_12030 (A0A137RFL1)
  D-arabinose 5-phosphate + phosphoenolpyruvate + H2O = 3-deoxy-alpha-D-manno-2-octulosonate-8-phosphate + phosphate [RHEA:14053]
